L-serine biosynthesis in Ellagibacter isourolithinifaciens

Class: Amino-acid biosynthesis. Proteins placed by automatic annotation (unreviewed entries).

Sub-pathway: L-serine from 3-phospho-D-glycerate
Step 1 of 3: phosphoglycerate dehydrogenase (EC 1.1.1.95); 2-oxoglutarate reductase (EC 1.1.1.399). Genes: F8C90_00370 (A0A6N6NQA2)
  (2R)-3-phosphoglycerate + NAD(+) = 3-phosphooxypyruvate + NADH + H(+) [RHEA:12641]
  (R)-2-hydroxyglutarate + NAD(+) = 2-oxoglutarate + NADH + H(+) [RHEA:49612]
Step 2 of 3: phosphoserine transaminase (EC 2.6.1.52). Genes: serC (F8C90_00365, A0A6N6NU72)
  O-phospho-L-serine + 2-oxoglutarate = 3-phosphooxypyruvate + L-glutamate [RHEA:14329]
  4-(phosphooxy)-L-threonine + 2-oxoglutarate = (R)-3-hydroxy-2-oxo-4-phosphooxybutanoate + L-glutamate [RHEA:16573]
